Organism: Nocardioides albertanoniae. Proteins placed by automatic annotation (unreviewed entries).

Member: tRNA (guanine(46)-N(7))-methyltransferase (EC 2.1.1.33). Genes: trmB (FB381_0984, A0A543A3E7)
  guanosine(46) in tRNA + S-adenosyl-L-methionine = N(7)-methylguanosine(46) in tRNA + S-adenosyl-L-homocysteine [RHEA:42708]

Pathway: N(7)-methylguanine-tRNA biosynthesis (trna modification) in Nocardioides albertanoniae.
